Tyrosine metabolism - Ruminococcus champanellensis
KEGG pathway rch00350
Organism: Ruminococcus champanellensis (Prokaryotes > Bacteria > Clostridia > Ruminococcus)
Projected from a reference pathway through KEGG orthologs, so not all of it need apply to this organism.
Only part of this genome's gene assignments is listed here.
Class: Metabolism > Amino acid metabolism

[Reactions]
  L-Tyrosine <=> 3-(4-Hydroxyphenyl)pyruvate. L-Tyrosine + 2-Oxoglutarate <=> 3-(4-Hydroxyphenyl)pyruvate + L-Glutamate (R00734, EC 2.6.1.9). Catalysed by histidinol-phosphate aminotransferase: RUM_19700.
  3,4-Dihydroxyphenylethyleneglycol <=> 3,4-Dihydroxymandelaldehyde. 3,4-Dihydroxyphenylethyleneglycol + NAD+ <=> 3,4-Dihydroxymandelaldehyde + NADH + H+ (R04880, EC 1.1.1.1). Catalysed by acetaldehyde dehydrogenase / alcohol dehydrogenase: RUM_00890.
